Tryptophan metabolism in unclassified Prevotella (metagenomic species pangenome msp_0251)
Subsystem of Gut microbiome atlas model msp_0251, a genome-scale metabolic model of unclassified Prevotella (metagenomic species pangenome msp_0251). It holds 7 reactions.
The model file names no subsystems; reactions are grouped by the subsystem or pathway that their identifiers have in BiGG, VMH, KEGG or MetaCyc, so a group may be only a fragment of its pathway.

reaction | equation | compartment | EC | gene rule | PMID
L-Tryptophan:oxygen 2-oxidoreductase(decarboxylating) | O2 + L-Tryptophan => H2O + CO2 + Indole-3-acetamide | cytosol | 1.13.12.3 | - | -
Indole-3-acetamide amidohydrolase | H2O + Indole-3-acetamide => NH3 + Indoleacetate | cytosol | 3.5.1.4 | - | -
N-Formylanthranilate amidohydrolase | H2O + Formylanthranilate <=> Formate + H+ + Anthranilate | cytosol | 3.5.1.9 | - | -
N-Formyl-L-kynurenine amidohydrolase | H2O + N-Formylkynurenine <=> Formate + H+ + L-Kynurenine | cytosol | 3.5.1.9 | - | -
Aryl-formylamine amidohydrolase | H2O + 5-Hydroxy-N-formylkynurenine <=> Formate + H+ + 5-Hydroxykynurenine | cytosol | 3.5.1.9 | - | -
2-Amino-3-carboxymuconate semialdehyde carboxy-lyase | 2 H+ + 2-Amino-3-carboxymuconate semialdehyde <=> CO2 + 2-Aminomuconate semialdehyde | cytosol | 4.1.1.45 | - | -
Hydorogen-peroxide:hydrogen-peroxide oxidoreductase | 4 O2 + 2 3-Hydroxyanthranilate => 2 H2O2 + 2 O2- + Cinnavalininate | cytosol | 1.11.1.6 | - | -